TRNA-queuosine biosynthesis in Reichenbachiella agariperforans

Class: tRNA modification. Proteins placed by automatic annotation (unreviewed entries).

Member: tRNA-guanosine(34) preQ1 transglycosylase (EC 2.4.2.29). Genes: tgt (SAMN04488028_10719, A0A1M6U995)
  7-aminomethyl-7-carbaguanine + guanosine(34) in tRNA = 7-aminomethyl-7-carbaguanosine(34) in tRNA + guanine [RHEA:24104]
Member: S-adenosylmethionine:tRNA ribosyltransferase-isomerase (EC 2.4.99.17). Genes: queA (SAMN04488028_101806, A0A1M6L376), queA (SAMN04488028_10480, A0A1M6R8S1)
  7-aminomethyl-7-carbaguanosine(34) in tRNA + S-adenosyl-L-methionine = epoxyqueuosine(34) in tRNA + adenine + L-methionine + 2 H(+) [RHEA:32155]
Member: epoxyqueuosine reductase (EC 1.17.99.6). Genes: queG (SAMN04488028_102284, A0A1M6NJT9)
  epoxyqueuosine(34) in tRNA + AH2 = queuosine(34) in tRNA + A + H2O [RHEA:32159]
